Organism: Gemmatimonadaceae bacterium strain 138, genome GCA_030623315.1 (Other_Bacteria); 2 of 4 orthologous groups of one pathway present.

- FhaC, Two-partner (type Vb) secretion system  protein, HlyB/FhaC/ShlB/HecB family (COG2831): Strain138_002800 (WKW13478.1, 781 aa)
- TamB, Autotransporter translocation and assembly protein TamB (COG2911): Strain138_000403 (WKW11168.1, 1491 aa), Strain138_000851 (WKW11596.1, 1445 aa)
Not found in this genome: Hia (COG5295), EstA (COG5571)

Pathway or system: Type V secretion system.
